3-deoxy-D-manno-octulosonate biosynthesis in Aurantiacibacter xanthus

Class: Carbohydrate biosynthesis. Proteins placed by automatic annotation (unreviewed entries).

Sub-pathway: 3-deoxy-D-manno-octulosonate from D-ribulose 5-phosphate
Step 2 of 3: 3-deoxy-8-phosphooctulonate synthase (EC 2.5.1.55). Genes: kdsA (D2V17_12995, A0A3A1P241)
  D-arabinose 5-phosphate + phosphoenolpyruvate + H2O = 3-deoxy-alpha-D-manno-2-octulosonate-8-phosphate + phosphate [RHEA:14053]
